Fatty acid biosynthesis in Lactobacillus acetotolerans

Class: Lipid metabolism. Proteins placed by automatic annotation (unreviewed entries).

Member: beta-ketoacyl-[acyl-carrier-protein] synthase III (EC 2.3.1.180). Genes: fabH (LBAT_0610, A0A0D6A2U3)
  malonyl-[ACP] + acetyl-CoA + H(+) = 3-oxobutanoyl-[ACP] + CO2 + CoA [RHEA:12080]
Member: beta-ketoacyl-[acyl-carrier-protein] synthase I (EC 2.3.1.41); beta-ketoacyl-[acyl-carrier-protein] synthase II (EC 2.3.1.179). Genes: LBAT_0614 (A0A0D6A2F3)
  a fatty acyl-[ACP] + malonyl-[ACP] + H(+) = a 3-oxoacyl-[ACP] + holo-[ACP] + CO2 [RHEA:22836]
  (9Z)-hexadecenoyl-[ACP] + malonyl-[ACP] + H(+) = 3-oxo-(11Z)-octadecenoyl-[ACP] + holo-[ACP] + CO2 [RHEA:55040]
Other members. Genes: LBAT_0615 (A0A0D6A2U6), acpP (LBAT_0660, A0A0D6A2X8), acpP (LBAT_0611, A0A0D6A396)
